Organism: Paramylibacter kogurei. Proteins placed by automatic annotation (unreviewed entries).

Sub-pathway: sn-glycerol 3-phosphate from glycerol
Step 1 of 1: glycerol kinase (EC 2.7.1.30). Genes: glpK (BFP76_00970, A0A2G5K954)
  glycerol + ATP = sn-glycerol 3-phosphate + ADP + H(+) [RHEA:21644]

Pathway: glycerol degradation via glycerol kinase pathway (polyol metabolism) in Paramylibacter kogurei.
